Urate degradation in Actinoallomurus bryophytorum

Class: Purine metabolism. Proteins placed by automatic annotation (unreviewed entries).

Sub-pathway: (S)-allantoin from urate
Step 1 of 3: factor independent urate hydroxylase (EC 1.7.3.3). Genes: FB559_7915 (A0A543C0Q9)
  urate + O2 + H2O = 5-hydroxyisourate + H2O2 [RHEA:21368]
